FAD biosynthesis in Micromonospora eburnea

Class: Cofactor biosynthesis. Proteins placed by automatic annotation (unreviewed entries).

Sub-pathway: FAD from FMN
Step 1 of 1: FAD synthase (EC 2.7.7.2); riboflavin kinase (EC 2.7.1.26). Genes: GA0070604_1407 (A0A1C6TZ35)
  FMN + ATP + H(+) = FAD + diphosphate [RHEA:17237]
  riboflavin + ATP = FMN + ADP + H(+) [RHEA:14357]
